Glycerophospholipid metabolism in Streptobacillus moniliformis DSM 12112
Subsystem of EMBL GEMs Streptobacillus moniliformis DSM 12112, a genome-scale metabolic model of Streptobacillus moniliformis DSM 12112. It holds 77 reactions and 6 genes.
The model file names no subsystems; reactions are grouped by the subsystem or pathway that their identifiers have in BiGG, VMH, KEGG or MetaCyc, so a group may be only a fragment of its pathway.

1. 2-acyl-glycerophospho-ethanolamine acyltransferase (n-C14:0)
   2-Acyl-sn-glycero-3-phosphoethanolamine (n-C14:0) + ATP + Tetradecanoate (n-C14:0) -> AMP + Phosphatidylethanolamine (ditetradecanoyl, n-C14:0) + Diphosphate  (cytosol)
   Genes: SMON_RS07380

2. 2-acyl-glycerophospho-ethanolamine acyltransferase (n-C16:0), EC 2.3.1.40
   2-Acyl-sn-glycero-3-phosphoethanolamine (n-C16:0) + ATP + Hexadecanoate (n-C16:0) -> AMP + Phosphatidylethanolamine (dihexadecanoyl, n-C16:0) + Diphosphate  (cytosol)
   Genes: SMON_RS07380

3. 2-acyl-glycerophospho-ethanolamine acyltransferase (n-C16:1)
   2-Acyl-sn-glycero-3-phosphoethanolamine (n-C16:1) + ATP + Hexadecenoate (n-C16:1) -> AMP + Phosphatidylethanolamine (dihexadec-9enoyl, n-C16:1) + Diphosphate  (cytosol)
   Genes: SMON_RS07380

4. 2-acyl-glycerophospho-glycerol acyltransferase (n-C16:0)
   2-Acyl-sn-glycero-3-phosphoglycerol (n-C16:0) + ATP + Hexadecanoate (n-C16:0) -> AMP + Phosphatidylglycerol (dihexadecanoyl, n-C16:0) + Diphosphate  (cytosol)
   Genes: SMON_RS07380

5. 2-acyl-glycerophospho-glycerol acyltransferase (n-C16:1)
   2-Acyl-sn-glycero-3-phosphoglycerol (n-C16:1) + ATP + Hexadecenoate (n-C16:1) -> AMP + Phosphatidylglycerol (dihexadec-9-enoyl, n-C16:1) + Diphosphate  (cytosol)
   Genes: SMON_RS07380

6. Acyl-(acyl carrier protein):phosphate acyltransferase (C12:0)
   Dodecanoyl-ACP (n-C12:0ACP) + H+ + Phosphate -> Acyl carrier protein + Dodecanoly-phosphate (n-C12:0)  (cytosol)

7. Acyl-phosphate:glycerol-3-phosphate acyltransferase (C12:0)
   Dodecanoly-phosphate (n-C12:0) + Glycerol 3-phosphate -> 1-dodecanoyl-sn-glycerol 3-phosphate + H+ + Phosphate  (cytosol)
   Genes: plsY

8. 1-tetradecanoyl-sn-glycerol 3-phosphate O-acyltransferase (n-C12:0), EC 2.3.1.51
   1-dodecanoyl-sn-glycerol 3-phosphate + Dodecanoyl-ACP (n-C12:0ACP) -> Acyl carrier protein + 1,2-didodecanoyl-sn-glycerol 3-phosphate  (cytosol)

9. CDP-diacylglycerol synthetase (n-C12:0), EC 2.7.7.41
   CTP + H+ + 1,2-didodecanoyl-sn-glycerol 3-phosphate -> CDP-1,2-didodecanoylglycerol + Diphosphate  (cytosol)
   Genes: SMON_RS03045 or SMON_RS04970

10. Phosphatidylglycerol synthase (n-C12:0), EC 2.7.8.5
   CDP-1,2-didodecanoylglycerol + Glycerol 3-phosphate -> CMP + H+ + Phosphatidylglycerophosphate (didodecanoyl, n-C12:0)  (cytosol)

11. Acyl-(acyl carrier protein):phosphate acyltransferase (C18:0)
   H+ + Octadecanoyl-ACP (n-C18:0ACP) + Phosphate -> Acyl carrier protein + Octadecanoyl-phosphate (n-C18:0)  (cytosol)

12. Acyl-phosphate:glycerol-3-phosphate acyltransferase (C18:0)
   Glycerol 3-phosphate + Octadecanoyl-phosphate (n-C18:0) -> 1-octadecanoyl-sn-glycerol 3-phosphate + H+ + Phosphate  (cytosol)
   Genes: plsY

13. 1-octadecanoyl-sn-glycerol 3-phosphate O-acyltransferase (n-C18:0), EC 2.3.1.51
   1-octadecanoyl-sn-glycerol 3-phosphate + Octadecanoyl-ACP (n-C18:0ACP) -> Acyl carrier protein + 1,2-dioctadecanoyl-sn-glycerol 3-phosphate  (cytosol)

14. CDP-diacylglycerol synthetase (n-C18:0), EC 2.7.7.41
   CTP + H+ + 1,2-dioctadecanoyl-sn-glycerol 3-phosphate -> CDP-1,2-dioctadecanoylglycerol + Diphosphate  (cytosol)
   Genes: SMON_RS03045 or SMON_RS04970

15. Phosphatidylglycerol synthase (n-C18:0), EC 2.7.8.5
   CDP-1,2-dioctadecanoylglycerol + Glycerol 3-phosphate -> CMP + H+ + Phosphatidylglycerophosphate (dioctadecanoyl, n-C18:0)  (cytosol)

16. Acylphosphatase (C18:0)
   H2O + Octadecanoyl-phosphate (n-C18:0) -> 2 H+ + Octadecanoate (n-C18:0) + Phosphate  (cytosol)

17. 2-acyl-glycerophospho-ethanolamine acyltransferase (n-C18:0), EC 2.3.1.40
   2-Acyl-sn-glycero-3-phosphoethanolamine (n-C18:0) + ATP + Octadecanoate (n-C18:0) -> AMP + Phosphatidylethanolamine (dioctadecanoyl, n-C18:0) + Diphosphate  (cytosol)
   Genes: SMON_RS07380

18. 2-acyl-glycerophospho-glycerol acyltransferase (n-C18:0)
   2-Acyl-sn-glycero-3-phosphoglycerol (n-C18:0) + ATP + Octadecanoate (n-C18:0) -> AMP + Phosphatidylglycerol (dioctadecanoyl, n-C18:0) + Diphosphate  (cytosol)
   Genes: SMON_RS07380

19. Acyl-(acyl carrier protein):phosphate acyltransferase (C18:1)
   H+ + Cis-octadec-11-enoyl-[acyl-carrier protein] (n-C18:1) + Phosphate -> Acyl carrier protein + Octadecanoyl-phosphate (n-C18:1)  (cytosol)

20. Acyl-phosphate:glycerol-3-phosphate acyltransferase (C18:1)
   Glycerol 3-phosphate + Octadecanoyl-phosphate (n-C18:1) -> 1-octadec-11-enoyl-sn-glycerol 3-phosphate + H+ + Phosphate  (cytosol)
   Genes: plsY

21. 1-octadec-7-enoyl-sn-glycerol 3-phosphate O-acyltransferase (n-C18:1), EC 2.3.1.51
   1-octadec-11-enoyl-sn-glycerol 3-phosphate + Cis-octadec-11-enoyl-[acyl-carrier protein] (n-C18:1) -> Acyl carrier protein + 1,2-dioctadec-11-enoyl-sn-glycerol 3-phosphate  (cytosol)

22. CDP-diacylglycerol synthetase (n-C18:1), EC 2.7.7.41
   CTP + H+ + 1,2-dioctadec-11-enoyl-sn-glycerol 3-phosphate -> CDP-1,2-dioctadec-11-enoylglycerol + Diphosphate  (cytosol)
   Genes: SMON_RS03045 or SMON_RS04970

23. Phosphatidylglycerol synthase (n-C18:1), EC 2.7.8.5
   CDP-1,2-dioctadec-11-enoylglycerol + Glycerol 3-phosphate -> CMP + H+ + Phosphatidylglycerophosphate (dioctadec-11-enoyl, n-C18:1)  (cytosol)

24. Diacylglycerol kinase (n-C12:0)
   1,2-Diacyl-sn-glycerol (didodecanoyl, n-C12:0) + ATP -> ADP + H+ + 1,2-didodecanoyl-sn-glycerol 3-phosphate  (cytosol)
   Genes: SMON_RS02725

25. Diacylglycerol kinase (n-C14:0)
   1,2-Diacyl-sn-glycerol (ditetradecanoyl, n-C14:0) + ATP -> ADP + H+ + 1,2-ditetradecanoyl-sn-glycerol 3-phosphate  (cytosol)
   Genes: SMON_RS02725

26. CDP-diacylglycerol synthetase (n-C14:0), EC 2.7.7.41
   CTP + H+ + 1,2-ditetradecanoyl-sn-glycerol 3-phosphate -> CDP-1,2-ditetradecanoylglycerol + Diphosphate  (cytosol)
   Genes: SMON_RS03045 or SMON_RS04970

27. Phosphatidylglycerol synthase (n-C14:0)
   CDP-1,2-ditetradecanoylglycerol + Glycerol 3-phosphate -> CMP + H+ + Phosphatidylglycerophosphate (ditetradecanoyl, n-C14:0)  (cytosol)

28. Phosphatidylglycerol phosphate phosphatase (n-C14:0)
   H2O + Phosphatidylglycerophosphate (ditetradecanoyl, n-C14:0) -> Phosphatidylglycerol (ditetradecanoyl, n-C14:0) + Phosphate  (cytosol)

29. Diacylglycerol kinase (n-C14:1)
   1,2-Diacyl-sn-glycerol (ditetradec-7-enoyl, n-C14:1) + ATP -> ADP + H+ + 1,2-ditetradec-7-enoyl-sn-glycerol 3-phosphate  (cytosol)
   Genes: SMON_RS02725

30. Diacylglycerol kinase (n-C16:0), EC 2.7.1.107
   1,2-Diacyl-sn-glycerol (dihexadecanoyl, n-C16:0) + ATP -> ADP + H+ + 1,2-dihexadecanoyl-sn-glycerol 3-phosphate  (cytosol)
   Genes: SMON_RS02725

31. Diacylglycerol kinase (n-C16:1)
   1,2-Diacyl-sn-glycerol (dihexadec-9-enoyl, n-C16:1) + ATP -> ADP + H+ + 1,2-dihexadec-9-enoyl-sn-glycerol 3-phosphate  (cytosol)
   Genes: SMON_RS02725

32. CDP-diacylglycerol synthetase (n-C16:1), EC 2.7.7.41
   CTP + H+ + 1,2-dihexadec-9-enoyl-sn-glycerol 3-phosphate -> CDP-1,2-dihexadec-9-enoylglycerol + Diphosphate  (cytosol)
   Genes: SMON_RS03045 or SMON_RS04970

33. Phosphatidylglycerol synthase (n-C16:1), EC 2.7.8.5
   CDP-1,2-dihexadec-9-enoylglycerol + Glycerol 3-phosphate -> CMP + H+ + Phosphatidylglycerophosphate (dihexadec-9-enoyl, n-C16:1)  (cytosol)

34. Diacylglycerol kinase (n-C18:0)
   1,2-Diacyl-sn-glycerol (dioctadecanoyl, n-C18:0) + ATP -> ADP + H+ + 1,2-dioctadecanoyl-sn-glycerol 3-phosphate  (cytosol)
   Genes: SMON_RS02725

35. Diacylglycerol kinase (n-C18:1)
   1,2-Diacyl-sn-glycerol (dioctadec-11-enoyl, n-C18:1) + ATP -> ADP + H+ + 1,2-dioctadec-11-enoyl-sn-glycerol 3-phosphate  (cytosol)
   Genes: SMON_RS02725

36. Lysophospholipase L2 (2-acylglycerophosphoglycerol, n-C12:0)
   2-Acyl-sn-glycero-3-phosphoglycerol (n-C12:0) + H2O -> Dodecanoate (n-C12:0) + Glycerophosphoglycerol + H+  (cytosol)

37. 2-acyl-glycerophospho-ethanolamine acyltransferase (n-C12:0)
   2-Acyl-sn-glycero-3-phosphoethanolamine (n-C12:0) + ATP + Dodecanoate (n-C12:0) -> AMP + Phosphatidylethanolamine (didodecanoyl, n-C12:0) + Diphosphate  (cytosol)
   Genes: SMON_RS07380

38. 2-acyl-glycerophospho-glycerol acyltransferase (n-C12:0)
   2-Acyl-sn-glycero-3-phosphoglycerol (n-C12:0) + ATP + Dodecanoate (n-C12:0) -> AMP + Phosphatidylglycerol (didodecanoyl, n-C12:0) + Diphosphate  (cytosol)
   Genes: SMON_RS07380

39. Glycerophosphodiester phosphodiesterase (Glycerophosphoglycerol), EC 3.1.4.46
   Glycerophosphoglycerol + H2O -> Glycerol + Glycerol 3-phosphate + H+  (cytosol)

40. Glycerol-3-phosphate dehydrogenase (NAD), EC 1.1.1.94
   Glycerol 3-phosphate + NAD+ <-> Dihydroxyacetone phosphate + H+ + NADH  (cytosol)
   Genes: SMON_RS02970

41. Lysophospholipase L2 (2-acylglycerophosphoglycerol, n-C18:1)
   2-Acyl-sn-glycero-3-phosphoglycerol (n-C18:1) + H2O -> Glycerophosphoglycerol + H+ + Octadecenoate (n-C18:1)  (cytosol)

42. 2-acyl-glycerophospho-ethanolamine acyltransferase (n-C18:1)
   2-Acyl-sn-glycero-3-phosphoethanolamine (n-C18:1) + ATP + Octadecenoate (n-C18:1) -> AMP + Phosphatidylethanolamine (dioctadec-11-enoyl, n-C18:1) + Diphosphate  (cytosol)
   Genes: SMON_RS07380

43. 2-acyl-glycerophospho-glycerol acyltransferase (n-C18:1)
   2-Acyl-sn-glycero-3-phosphoglycerol (n-C18:1) + ATP + Octadecenoate (n-C18:1) -> AMP + Phosphatidylglycerol (dioctadec-11-enoyl, n-C18:1) + Diphosphate  (cytosol)
   Genes: SMON_RS07380

44. Phosphatidate phosphatase (periplasmic, n-C12:0)
   H2O + 1,2-didodecanoyl-sn-glycerol 3-phosphate -> 1,2-Diacyl-sn-glycerol (didodecanoyl, n-C12:0) + Phosphate  (periplasm)

45. Phosphatidate phosphatase (periplasmic, n-C14:1)
   H2O + 1,2-ditetradec-7-enoyl-sn-glycerol 3-phosphate -> 1,2-Diacyl-sn-glycerol (ditetradec-7-enoyl, n-C14:1) + Phosphate  (periplasm)

46. Phosphatidate phosphatase (periplasmic, n-C16:0), EC 3.1.3.4
   H2O + 1,2-dihexadecanoyl-sn-glycerol 3-phosphate -> 1,2-Diacyl-sn-glycerol (dihexadecanoyl, n-C16:0) + Phosphate  (periplasm)

47. Phosphatidylglycerol phosphate phosphatase (periplasm, n-C14:0), EC 3.1.3.27
   H2O + Phosphatidylglycerophosphate (didodecanoyl, n-C12:0) -> Phosphatidylglycerol (didodecanoyl, n-C12:0) + Phosphate  (periplasm)

48. Phospholipase A1 (phosphatidylglycerol, n-C12:0) (periplasm)
   H2O + Phosphatidylglycerol (didodecanoyl, n-C12:0) -> 2-Acyl-sn-glycero-3-phosphoglycerol (n-C12:0) + Dodecanoate (n-C12:0) + H+  (periplasm)

49. Phosphatidylglycerol phosphate phosphatase (periplasm, n-C14:0)
   H2O + Phosphatidylglycerophosphate (ditetradecanoyl, n-C14:0) -> Phosphatidylglycerol (ditetradecanoyl, n-C14:0) + Phosphate  (periplasm)

50. Cardiolipin synthase (periplasmic, n-C14:0)
   2 Phosphatidylglycerol (ditetradecanoyl, n-C14:0) <-> Cardiolipin (tetratetradecanoyl, n-C14:0) + Glycerol  (periplasm)

51. Cardiolipin hydrolase (periplasm, n-C14:0)
   Cardiolipin (tetratetradecanoyl, n-C14:0) + H2O -> H+ + 1,2-ditetradecanoyl-sn-glycerol 3-phosphate + Phosphatidylglycerol (ditetradecanoyl, n-C14:0)  (periplasm)

52. Phosphatidate phosphatase (periplasmic, n-C14:0)
   H2O + 1,2-ditetradecanoyl-sn-glycerol 3-phosphate -> 1,2-Diacyl-sn-glycerol (ditetradecanoyl, n-C14:0) + Phosphate  (periplasm)

53. Cardiolipin synthase (periplasmic, n-C16:1)
   2 Phosphatidylglycerol (dihexadec-9-enoyl, n-C16:1) <-> Cardiolipin (tetrahexadec-9-enoyl, n-C16:1) + Glycerol  (periplasm)

54. Cardiolipin hydrolase (periplasm, n-C16:1)
   Cardiolipin (tetrahexadec-9-enoyl, n-C16:1) + H2O -> H+ + 1,2-dihexadec-9-enoyl-sn-glycerol 3-phosphate + Phosphatidylglycerol (dihexadec-9-enoyl, n-C16:1)  (periplasm)

55. Phosphatidate phosphatase (periplasmic, n-C16:1)
   H2O + 1,2-dihexadec-9-enoyl-sn-glycerol 3-phosphate -> 1,2-Diacyl-sn-glycerol (dihexadec-9-enoyl, n-C16:1) + Phosphate  (periplasm)

56. Phospholipase A1 (phosphatidylglycerol, n-C16:1) (periplasm)
   H2O + Phosphatidylglycerol (dihexadec-9-enoyl, n-C16:1) -> 2-Acyl-sn-glycero-3-phosphoglycerol (n-C16:1) + H+ + Hexadecenoate (n-C16:1)  (periplasm)

57. Cardiolipin synthase (periplasmic, n-C18:0)
   2 Phosphatidylglycerol (dioctadecanoyl, n-C18:0) <-> Cardiolipin (tetraoctadecanoyl, n-C18:0) + Glycerol  (periplasm)

58. Cardiolipin hydrolase (periplasm, n-C18:0)
   Cardiolipin (tetraoctadecanoyl, n-C18:0) + H2O -> H+ + 1,2-dioctadecanoyl-sn-glycerol 3-phosphate + Phosphatidylglycerol (dioctadecanoyl, n-C18:0)  (periplasm)

59. Phosphatidate phosphatase (periplasmic, n-C18:0)
   H2O + 1,2-dioctadecanoyl-sn-glycerol 3-phosphate -> 1,2-Diacyl-sn-glycerol (dioctadecanoyl, n-C18:0) + Phosphate  (periplasm)

60. Phospholipase A1 (phosphatidylglycerol, n-C18:0) (periplasm)
   H2O + Phosphatidylglycerol (dioctadecanoyl, n-C18:0) -> 2-Acyl-sn-glycero-3-phosphoglycerol (n-C18:0) + H+ + Octadecanoate (n-C18:0)  (periplasm)

61. Phospholipase A2 (phosphatidylglycerol, n-C18:0) (periplasm)
   H2O + Phosphatidylglycerol (dioctadecanoyl, n-C18:0) -> 1-Acyl-sn-glycero-3-phosphoglycerol (n-C18:0) + H+ + Octadecanoate (n-C18:0)  (periplasm)

62. Lysophospholipase L1 (2-acylglycerophosphoglycerol, n-C18:0) (periplasm)
   1-Acyl-sn-glycero-3-phosphoglycerol (n-C18:0) + H2O -> Glycerophosphoglycerol + H+ + Octadecanoate (n-C18:0)  (periplasm)

63. Cardiolipin synthase (periplasmic, n-C18:1)
   2 Phosphatidylglycerol (dioctadec-11-enoyl, n-C18:1) <-> Cardiolipin (tetraoctadec-11-enoyl, n-C18:1) + Glycerol  (periplasm)

64. Cardiolipin hydrolase (periplasm, n-C18:1)
   Cardiolipin (tetraoctadec-11-enoyl, n-C18:1) + H2O -> H+ + 1,2-dioctadec-11-enoyl-sn-glycerol 3-phosphate + Phosphatidylglycerol (dioctadec-11-enoyl, n-C18:1)  (periplasm)

65. Phosphatidate phosphatase (periplasmic, n-C18:1)
   H2O + 1,2-dioctadec-11-enoyl-sn-glycerol 3-phosphate -> 1,2-Diacyl-sn-glycerol (dioctadec-11-enoyl, n-C18:1) + Phosphate  (periplasm)

66. Phospholipase A1 (phosphatidylglycerol, n-C18:1) (periplasm)
   H2O + Phosphatidylglycerol (dioctadec-11-enoyl, n-C18:1) -> 2-Acyl-sn-glycero-3-phosphoglycerol (n-C18:1) + H+ + Octadecenoate (n-C18:1)  (periplasm)

67. Phosphatidylglycerol phosphate phosphatase (periplasm, n-C16:1), EC 3.1.3.27
   H2O + Phosphatidylglycerophosphate (dihexadec-9-enoyl, n-C16:1) -> Phosphatidylglycerol (dihexadec-9-enoyl, n-C16:1) + Phosphate  (periplasm)

68. Phosphatidylglycerol phosphate phosphatase (periplasm, n-C18:0), EC 3.1.3.27
   H2O + Phosphatidylglycerophosphate (dioctadecanoyl, n-C18:0) -> Phosphatidylglycerol (dioctadecanoyl, n-C18:0) + Phosphate  (periplasm)

69. Phosphatidylglycerol phosphate phosphatase (periplasm, n-C18:1), EC 3.1.3.27
   H2O + Phosphatidylglycerophosphate (dioctadec-11-enoyl, n-C18:1) -> Phosphatidylglycerol (dioctadec-11-enoyl, n-C18:1) + Phosphate  (periplasm)

70. Phospholipase A1 (phosphatidylethanolamine, n-C12:0) (periplasm)
   H2O + Phosphatidylethanolamine (didodecanoyl, n-C12:0) -> 2-Acyl-sn-glycero-3-phosphoethanolamine (n-C12:0) + Dodecanoate (n-C12:0) + H+  (periplasm)

71. Phospholipase A1 (phosphatidylethanolamine, n-C14:0) (periplasm)
   H2O + Phosphatidylethanolamine (ditetradecanoyl, n-C14:0) -> 2-Acyl-sn-glycero-3-phosphoethanolamine (n-C14:0) + H+ + Tetradecanoate (n-C14:0)  (periplasm)

72. Phospholipase A1 (phosphatidylethanolamine, n-C16:0) (periplasm), EC 3.1.1.32
   H2O + Phosphatidylethanolamine (dihexadecanoyl, n-C16:0) -> 2-Acyl-sn-glycero-3-phosphoethanolamine (n-C16:0) + H+ + Hexadecanoate (n-C16:0)  (periplasm)

73. Phospholipase A1 (phosphatidylethanolamine, n-C16:1) (periplasm)
   H2O + Phosphatidylethanolamine (dihexadec-9enoyl, n-C16:1) -> 2-Acyl-sn-glycero-3-phosphoethanolamine (n-C16:1) + H+ + Hexadecenoate (n-C16:1)  (periplasm)

74. Phospholipase A1 (phosphatidylethanolamine, n-C18:0) (periplasm), EC 3.1.1.32
   H2O + Phosphatidylethanolamine (dioctadecanoyl, n-C18:0) -> 2-Acyl-sn-glycero-3-phosphoethanolamine (n-C18:0) + H+ + Octadecanoate (n-C18:0)  (periplasm)

75. Phospholipase A1 (phosphatidylethanolamine, n-C18:1) (periplasm)
   H2O + Phosphatidylethanolamine (dioctadec-11-enoyl, n-C18:1) -> 2-Acyl-sn-glycero-3-phosphoethanolamine (n-C18:1) + H+ + Octadecenoate (n-C18:1)  (periplasm)

76. Phospholipase A1 (phosphatidylglycerol, n-C16:0) (periplasm)
   H2O + Phosphatidylglycerol (dihexadecanoyl, n-C16:0) -> 2-Acyl-sn-glycero-3-phosphoglycerol (n-C16:0) + H+ + Hexadecanoate (n-C16:0)  (periplasm)

77. Sulfite reductase
   5 H+ + 3 NADH + Sulfite -> 3 H2O + Hydrogen sulfide + 3 NAD+  (cytosol)

Genes: SMON_RS07380, plsY, SMON_RS02725, SMON_RS03045, SMON_RS04970, SMON_RS02970